Propanoate metabolism in Pseudomonas fragi NBRC 3458
Subsystem of AGORA2 Pseudomonas fragi NBRC 3458, a genome-scale metabolic model of Pseudomonas fragi NBRC 3458, version 2.01. It holds 7 reactions and 15 genes.
Reactions are grouped by the subsystem they have in other AGORA2 strains.

1. Acetoacetyl Coenzyme A:Acetate Coa-Transferase (AACOAT), EC 6.2.1.16
   Acetoacetate + ATP + CoA -> Acetoacetyl-CoA + AMP + Diphosphate  (cytoplasm)
   Genes: PFR01S_RS06790 and (PFR01S_RS12465 or PFR01S_RS21730 or PFR01S_RS12470 or PFR01S_RS16465 or PFR01S_RS22760 or PFR01S_RS16505)

2. Acetate Coenzyme A Ligase (ADP-Forming) (ACCOAL), EC 6.2.1.13
   ATP + CoA + Propionate -> ADP + phosphate + Propanoyl-CoA  (cytoplasm)
   Genes: (PFR01S_RS12615 or PFR01S_RS18975) and unknown gene

3. 2-Methylcitrate Synthase (MCITS), EC 2.3.3.5
   H2O + Oxaloacetate + Propanoyl-CoA -> 2-methylcitrate(3-) + CoA + H+  (cytoplasm)
   Genes: PFR01S_RS18355

4. 2-methylcitrate dehydratase (MCITD), EC 4.2.1.79
   2-methylcitrate(3-) -> (Z)-but-2-ene-1,2,3-tricarboxylate + H2O  (cytoplasm)
   Genes: PFR01S_RS18370 or PFR01S_RS18360

5. 2-Methylisocitrate Dehydratase (MICITDr), EC 4.2.1.99
   (Z)-but-2-ene-1,2,3-tricarboxylate + H2O <-> (2S,3R)-3-hydroxybutane-1,2,3-tricarboxylate  (cytoplasm)
   Genes: PFR01S_RS07100

6. methylisocitrate lyase (MCITL2), EC 4.1.3.30
   (2S,3R)-3-hydroxybutane-1,2,3-tricarboxylate <-> Pyruvate + Succinate  (cytoplasm)
   Genes: PFR01S_RS18350

7. Phosphate acetyltransferase (PTA2), EC 2.3.1.8
   phosphate + Propanoyl-CoA -> CoA + Propanoyl phosphate  (cytoplasm)
   Genes: PFR01S_RS11245

Genes: PFR01S_RS06790, PFR01S_RS12465, PFR01S_RS21730, PFR01S_RS12470, PFR01S_RS16465, PFR01S_RS22760, PFR01S_RS16505, PFR01S_RS12615, PFR01S_RS18975, PFR01S_RS18370, PFR01S_RS18360, PFR01S_RS18350, PFR01S_RS18355, PFR01S_RS07100, PFR01S_RS11245